Ribosome biogenesis in eukaryotes - Pseudomonas cimarronensis MAC6
KEGG pathway pcim03008
Organism: Pseudomonas cimarronensis MAC6 (Prokaryotes > Bacteria > other Gammaproteobacteria > Pseudomonadales)
Genes are placed on KEGG's reference pathway by orthology. The organism may not use every step.
Only part of this genome's gene assignments is listed here.
Class: Genetic Information Processing > Translation

Ribosomes are the cellular factories responsible for making proteins. In eukaryotes, ribosome biogenesis involves the production and correct assembly of four rRNAs and about 80 ribosomal proteins. It requires hundreds of factors not present in the mature particle. In the absence of these proteins, ribosome biogenesis is stalled and cell growth is terminated even under optimal growth conditions. The primary pre-rRNA transcript is assembled into the 90S pre-ribosome, which contains both 40S and 60S assembly factors. Within this complex, the pre-rRNA is cleaved. pre-60S ribosomes are subjected to several sequential processing steps in the nucleoplasm involving numerous assembly intermediates before it is exported to the cytoplasm and matured into the 60S ribosomal subunit. The pre-40S ribosome is matured to the small ribosomal subunit in the cytoplasm by cleavage.

Genes
  rnc (ACOCLD_15965): ribonuclease III [K03685; EC 3.1.26.3]
